# Nitrogen metabolism - Thermococcus pacificus
KEGG pathway tpaf00910
Organism: Thermococcus pacificus (Prokaryotes > Archaea > Methanobacteriota > Thermococcus)
The steps and any description are KEGG's general ones. This genome's genes are matched to them by orthology.
Class: Metabolism > Energy metabolism

[Reactions]
  Carbamoyl phosphate => Carbamate. ATP + Carbamate <=> ADP + Carbamoyl phosphate (R01395, EC 2.7.2.2). Catalysed by carbamate kinase: A3L08_01450.
  Ammonia => L-Glutamine. ATP + L-Glutamate + Ammonia <=> ADP + Orthophosphate + L-Glutamine (R00253, EC 6.3.1.2). Catalysed by glutamine synthetase: A3L08_02695.
  L-Glutamate <=> Ammonia. L-Glutamate + NAD+ + H2O <=> 2-Oxoglutarate + Ammonia + NADH + H+ (R00243, EC 1.4.1.3). Catalysed by glutamate dehydrogenase (NAD(P)+): A3L08_04525.
  L-Glutamate <=> Ammonia. L-Glutamate + NADP+ + H2O <=> 2-Oxoglutarate + Ammonia + NADPH + H+ (R00248, EC 1.4.1.13, 1.4.1.3). Catalysed by glutamate dehydrogenase (NAD(P)+): A3L08_04525; glutamate synthase (NADPH) small chain: A3L08_00335, A3L08_00760, A3L08_06585.
  L-Glutamine => L-Glutamate. 2 L-Glutamate + NADP+ <=> L-Glutamine + 2-Oxoglutarate + NADPH + H+ (R00114, EC 1.4.1.13). Catalysed by glutamate synthase (NADPH) small chain: A3L08_00335, A3L08_00760, A3L08_06585.
  CO2 => HCO3-. HCO3- + H+ <=> CO2 + H2O (R10092, EC 4.2.1.1). Catalysed by carbonic anhydrase: A3L08_05555.
